Organism: Bacillus safensis. Proteins placed by automatic annotation (unreviewed entries).

Sub-pathway: IMP from hypoxanthine
Step 1 of 1: hypoxanthine phosphoribosyltransferase (EC 2.4.2.8). Genes: hpt (FX981_01461, A0A0M2EFX3)
  GMP + diphosphate = guanine + 5-phospho-alpha-D-ribose 1-diphosphate [RHEA:25424]
  IMP + diphosphate = hypoxanthine + 5-phospho-alpha-D-ribose 1-diphosphate [RHEA:17973]

Pathway: IMP biosynthesis via salvage pathway (purine metabolism) in Bacillus safensis.
